Amino sugar and nucleotide sugar metabolism - Rubellicoccus peritrichatus
KEGG pathway puo00520
Organism: Rubellicoccus peritrichatus (Prokaryotes > Bacteria > Verrucomicrobiota > Rubellicoccus)
Projected from a reference pathway through KEGG orthologs, so not all of it need apply to this organism.
Class: Metabolism > Glycan biosynthesis and metabolism

[UDP-GlcNAc biosynthesis, prokaryotes, Fru-6P => UDP-GlcNAc (module M00909, complete in this genome)]
Step 1: D-Fructose 6-phosphate => D-Glucosamine 6-phosphate. L-Glutamine + D-Fructose 6-phosphate <=> L-Glutamate + D-Glucosamine 6-phosphate (R00768, EC 2.6.1.16). Catalysed by glutamine---fructose-6-phosphate transaminase (isomerizing): glmS (RZN69_02645).
Step 2: D-Glucosamine 6-phosphate <=> alpha-D-Glucosamine 1-phosphate. alpha-D-Glucosamine 1-phosphate <=> D-Glucosamine 6-phosphate (R02060, EC 5.4.2.10). Catalysed by phosphoglucosamine mutase: glmM (RZN69_14455).
Step 3: alpha-D-Glucosamine 1-phosphate => N-Acetyl-alpha-D-glucosamine 1-phosphate. Acetyl-CoA + alpha-D-Glucosamine 1-phosphate <=> CoA + N-Acetyl-alpha-D-glucosamine 1-phosphate (R05332, EC 2.3.1.157). Catalysed by glucosamine-1-phosphate N-acetyltransferase: RZN69_21210.
Step 4: N-Acetyl-alpha-D-glucosamine 1-phosphate => UDP-N-acetyl-alpha-D-glucosamine. UTP + N-Acetyl-alpha-D-glucosamine 1-phosphate <=> Diphosphate + UDP-N-acetyl-alpha-D-glucosamine (R00416, EC 2.7.7.23). Catalysed by UDP-N-acetylglucosamine/UDP-N-acetylgalactosamine diphosphorylase: RZN69_04680.

[UDP-GlcA/GalA biosynthesis, UDP-Glc => UDP-GlcA => UDP-GalA (module M00999, complete in this genome)]
Step 1: UDP-glucose => UDP-glucuronate. UDP-glucose + H2O + 2 NAD+ <=> UDP-glucuronate + 2 NADH + 2 H+ (R00286, EC 1.1.1.22). Catalysed by UDPglucose 6-dehydrogenase: RZN69_07355.
Step 2: UDP-glucuronate <=> UDP-D-galacturonate (R01385, EC 5.1.3.6). Catalysed by UDP-glucuronate 4-epimerase: RZN69_07375.

[UDP-Galf biosynthesis, UDP-Glc => UDP-Galf (module M01004, complete in this genome)]
Step 1: UDP-glucose <=> UDP-alpha-D-galactose (R00291, EC 5.1.3.2). Catalysed by UDP-glucose 4-epimerase: galE (RZN69_06905).
Step 2: UDP-alpha-D-galactose <=> UDP-alpha-D-galactofuranose (R00505, EC 5.4.99.9). Catalysed by UDP-galactopyranose mutase: glf (RZN69_00750).

[UDP-Glc biosynthesis, Glc => UDP-Glc (module M00549, partly present)]
Step 1: alpha-D-Glucose => alpha-D-Glucose 6-phosphate. Polyphosphate + alpha-D-Glucose <=> Polyphosphate + alpha-D-Glucose 6-phosphate (R02189, EC 2.7.1.63). Catalysed by polyphosphate glucokinase: RZN69_20945.
Step 2: alpha-D-Glucose 6-phosphate <=> D-Glucose 1-phosphate. D-Glucose 1-phosphate <=> alpha-D-Glucose 6-phosphate (R00959, EC 5.4.2.2). Catalysed by phosphoglucomutase: RZN69_03515.
Step 3: D-Glucose 1-phosphate <=> UDP-glucose. Reaction R00289. No gene is listed for this step.

[GDP-Man biosynthesis, Fru-6P => GDP-Man (module M01000, partly present)]
Step 1: D-Fructose 6-phosphate <=> D-Mannose 6-phosphate. D-Mannose 6-phosphate <=> D-Fructose 6-phosphate (R00772, EC 5.3.1.8). Catalysed by mannose-6-phosphate isomerase: RZN69_00040, RZN69_21590.
Step 2: D-Mannose 6-phosphate <=> D-Mannose 1-phosphate. Reaction R01818. No gene is listed for this step.
Step 3: D-Mannose 1-phosphate <=> GDP-mannose. GTP + D-Mannose 1-phosphate <=> Diphosphate + GDP-mannose (R00885, EC 2.7.7.13). Catalysed by mannose-1-phosphate guanylyltransferase: RZN69_00455.

[Further reactions]
  UDP-N-acetyl-alpha-D-glucosamine => UDP-N-acetyl-3-(1-carboxyvinyl)-D-glucosamine. Phosphoenolpyruvate + UDP-N-acetyl-alpha-D-glucosamine <=> UDP-N-acetyl-3-(1-carboxyvinyl)-D-glucosamine + Orthophosphate (R00660, EC 2.5.1.7). Catalysed by UDP-N-acetylglucosamine 1-carboxyvinyltransferase: murA (RZN69_05130).
  N-Acetyl-alpha-D-galactosamine 1-phosphate <=> UDP-N-acetyl-D-galactosamine. UTP + N-Acetyl-alpha-D-galactosamine 1-phosphate <=> Diphosphate + UDP-N-acetyl-D-galactosamine (R10183, EC 2.7.7.83). Catalysed by UDP-N-acetylglucosamine/UDP-N-acetylgalactosamine diphosphorylase: RZN69_04680.
  UDP-glucuronate => UDP-D-xylose. UDP-glucuronate <=> UDP-D-xylose + CO2 (R01384, EC 4.1.1.35). Catalysed by UDP-glucuronate decarboxylase: RZN69_05990.
  alpha-D-Galactose => alpha-D-Galactose 1-phosphate. ATP + alpha-D-Galactose <=> ADP + alpha-D-Galactose 1-phosphate (R01092, EC 2.7.1.6). Catalysed by galactokinase: galK (RZN69_15365).
  D-Glucosamine 6-phosphate => D-Fructose 6-phosphate. D-Glucosamine 6-phosphate + H2O <=> D-Fructose 6-phosphate + Ammonia (R00765, EC 3.5.99.6). Catalysed by glucosamine-6-phosphate deaminase: RZN69_00525, nagB (RZN69_19955).
  UDP-N-acetyl-alpha-D-glucosamine <=> UDP-N-acetyl-D-mannosamine (R00420, EC 5.1.3.14). Catalysed by UDP-N-acetylglucosamine 2-epimerase (non-hydrolysing): wecB (RZN69_07480).
  N-Acetyl-D-glucosamine 6-phosphate => D-Glucosamine 6-phosphate. N-Acetyl-D-glucosamine 6-phosphate + H2O <=> D-Glucosamine 6-phosphate + Acetate (R02059, EC 3.5.1.25). Catalysed by N-acetylglucosamine-6-phosphate deacetylase: RZN69_00505.
  alpha-D-Glucose 6-phosphate <=> beta-D-Fructose 6-phosphate (R02740, EC 5.3.1.9). Catalysed by glucose-6-phosphate isomerase: RZN69_06660.
  alpha-D-Glucose 6-phosphate <=> D-Fructose 6-phosphate (R13199, EC 5.3.1.9). Catalysed by glucose-6-phosphate isomerase: RZN69_06660.
  D-Glucose 1-phosphate <=> ADP-glucose. ATP + D-Glucose 1-phosphate <=> Diphosphate + ADP-glucose (R00948, EC 2.7.7.27). Catalysed by glucose-1-phosphate adenylyltransferase: RZN69_02640.
  1,4-beta-D-Xylan => D-Xylose. D-Xylose + 1,4-beta-D-Xylan <=> 1,4-beta-D-Xylan + H2O (R01433, EC 3.2.1.37). Catalysed by xylan 1,4-beta-xylosidase: RZN69_14225.
  UDP-L-arabinose <=> UDP-L-arabinofuranose (R09009, EC 5.4.99.9). Catalysed by UDP-galactopyranose mutase: glf.
  D-Fructose => D-Fructose 6-phosphate. ATP + D-Fructose <=> ADP + D-Fructose 6-phosphate (R00760, EC 2.7.1.4). Catalysed by fructokinase: RZN69_15300.

[Modules complete in this genome]
  UDP-GlcNAc biosynthesis, prokaryotes, Fru-6P => UDP-GlcNAc (M00909)
  UDP-GlcA/GalA biosynthesis, UDP-Glc => UDP-GlcA => UDP-GalA (M00999)
  UDP-Galf biosynthesis, UDP-Glc => UDP-Galf (M01004)
